16bestgem Ectocarpus fasciculatus MALE: pyrimidine ribonucleosides salvage I
Organism: Ectocarpus fasciculatus
3 reactions and 16 genes.

1. Cytidine aminohydrolase (CYTIDEAM2-RXN)
   H+ + H2O + cytidine -> uridine + ammonium  (cytosol)
   Genes: (E_fasciculatus_M_contig3_9945_1) or (E_fasciculatus_M_contig58_15049_1) or (E_fasciculatus_M_contig120_2188_1) or (E_fasciculatus_M_contig316_10593_1)

2. ATP:uridine 5'-phosphotransferase (URIDINEKIN-RXN)
   uridine + ATP -> H+ + UMP + ADP  (cytosol)
   Genes: (E_fasciculatus_M_contig6_15372_1 and E_fasciculatus_M_contig143_3533_1) or (E_fasciculatus_M_contig10_557_1) or (E_fasciculatus_M_contig2_6326_1) or (E_fasciculatus_M_contig196_6135_1) or (E_fasciculatus_M_contig31_10392_1) or (E_fasciculatus_M_contig25_8432_1) or (E_fasciculatus_M_contig6_15372_1) or (E_fasciculatus_M_contig25_8289_1) or (E_fasciculatus_M_contig61_15654_1) or (E_fasciculatus_M_contig61_15653_1) or (E_fasciculatus_M_contig61_15653_1 and E_fasciculatus_M_contig61_15654_1) or (E_fasciculatus_M_contig11_1307_1) or (E_fasciculatus_M_contig129_2569_1)

3. ATP:cytidine 5'-phosphotransferase (CYTIKIN-RXN)
   cytidine + ATP -> CMP + ADP + H+  (cytosol)
   Genes: (E_fasciculatus_M_contig6_15372_1) or (E_fasciculatus_M_contig2_6326_1) or (E_fasciculatus_M_contig31_10392_1) or (E_fasciculatus_M_contig61_15653_1 and E_fasciculatus_M_contig61_15654_1) or (E_fasciculatus_M_contig10_557_1) or (E_fasciculatus_M_contig25_8432_1) or (E_fasciculatus_M_contig196_6135_1) or (E_fasciculatus_M_contig61_15653_1) or (E_fasciculatus_M_contig25_8289_1) or (E_fasciculatus_M_contig11_1307_1) or (E_fasciculatus_M_contig61_15654_1) or (E_fasciculatus_M_contig6_15372_1 and E_fasciculatus_M_contig143_3533_1) or (E_fasciculatus_M_contig129_2569_1)